Organism: Schaalia dentiphila ATCC 17982. Proteins placed by automatic annotation (unreviewed entries).

Member: D-alanine--D-alanine ligase (EC 6.3.2.4). Genes: ddl (ACTODO_00721, A7BAQ7), ddl (ACTODO_01874, A7BDX6)
  2 D-alanine + ATP = D-alanyl-D-alanine + ADP + phosphate + H(+) [RHEA:11224]
Member: UDP-N-acetylmuramate dehydrogenase (EC 1.3.1.98). Genes: murB (ACTODO_01172, A7BBZ8)
  UDP-N-acetyl-alpha-D-muramate + NADP(+) = UDP-N-acetyl-3-O-(1-carboxyvinyl)-alpha-D-glucosamine + NADPH + H(+) [RHEA:12248]
Member: glutamate racemase (EC 5.1.1.3). Genes: murI (ACTODO_00069, A7B8W9)
  L-glutamate = D-glutamate [RHEA:12813]
Member: UDP-N-acetylmuramoyl-L-alanine--D-glutamate ligase (EC 6.3.2.9). Genes: murD (ACTODO_01561, A7BD24)
  UDP-N-acetyl-alpha-D-muramoyl-L-alanine + D-glutamate + ATP = UDP-N-acetyl-alpha-D-muramoyl-L-alanyl-D-glutamate + ADP + phosphate + H(+) [RHEA:16429]
Member: UDP-N-acetylglucosamine 1-carboxyvinyltransferase (EC 2.5.1.7). Genes: murA (ACTODO_01880, A7BDY2)
  phosphoenolpyruvate + UDP-N-acetyl-alpha-D-glucosamine = UDP-N-acetyl-3-O-(1-carboxyvinyl)-alpha-D-glucosamine + phosphate [RHEA:18681]
Member: UDP-N-acetylmuramate--L-alanine ligase (EC 6.3.2.8). Genes: murC (ACTODO_01558, A7BD21)
  UDP-N-acetyl-alpha-D-muramate + L-alanine + ATP = UDP-N-acetyl-alpha-D-muramoyl-L-alanine + ADP + phosphate + H(+) [RHEA:23372]
Member: UDP-N-acetylmuramoyl-tripeptide--D-alanyl-D-alanine ligase (EC 6.3.2.10). Genes: murF (ACTODO_01563, A7BD26)
  D-alanyl-D-alanine + UDP-N-acetyl-alpha-D-muramoyl-L-alanyl-gamma-D-glutamyl-meso-2,6-diaminopimelate + ATP = UDP-N-acetyl-alpha-D-muramoyl-L-alanyl-gamma-D-glutamyl-meso-2,6-diaminopimeloyl-D-alanyl-D-alanine + ADP + phosphate + H(+) [RHEA:28374]
Member: phospho-N-acetylmuramoyl-pentapeptide-transferase (EC 2.7.8.13). Genes: mraY (ACTODO_01562, A7BD25)
  UDP-N-acetyl-alpha-D-muramoyl-L-alanyl-gamma-D-glutamyl-meso-2,6-diaminopimeloyl-D-alanyl-D-alanine + di-trans,octa-cis-undecaprenyl phosphate = di-trans,octa-cis-undecaprenyl diphospho-N-acetyl-alpha-D-muramoyl-L-alanyl-D-glutamyl-meso-2,6-diaminopimeloyl-D-alanyl-D-alanine + UMP [RHEA:28386]
Member: undecaprenyldiphospho-muramoylpentapeptide beta-N-acetylglucosaminyltransferase (EC 2.4.1.227). Genes: murG (ACTODO_01559, A7BD22)
  di-trans,octa-cis-undecaprenyl diphospho-N-acetyl-alpha-D-muramoyl-L-alanyl-D-glutamyl-meso-2,6-diaminopimeloyl-D-alanyl-D-alanine + UDP-N-acetyl-alpha-D-glucosamine = di-trans,octa-cis-undecaprenyl diphospho-[N-acetyl-alpha-D-glucosaminyl-(1->4)]-N-acetyl-alpha-D-muramoyl-L-alanyl-D-glutamyl-meso-2,6-diaminopimeloyl-D-alanyl-D-alanine + UDP + H(+) [RHEA:31227]
Member: lipid II isoglutaminyl synthase (glutamine-hydrolyzing) (EC 6.3.5.13); glutaminase (EC 3.5.1.2). Genes: gatD (ACTODO_00432, A7B9X6)
  beta-D-GlcNAc-(1->4)-Mur2Ac(oyl-L-Ala-gamma-D-Glu-L-Lys-D-Ala-D-Ala)-di-trans,octa-cis-undecaprenyl diphosphate + L-glutamine + ATP + H2O = beta-D-GlcNAc-(1->4)-Mur2Ac(oyl-L-Ala-D-isoglutaminyl-L-Lys-D-Ala-D-Ala)-di-trans,octa-cis-undecaprenyl diphosphate + L-glutamate + ADP + phosphate + H(+) [RHEA:57928]
  L-glutamine + H2O = L-glutamate + NH4(+) [RHEA:15889]
Member: lipid II isoglutaminyl synthase (glutamine-hydrolyzing) (EC 6.3.5.13). Genes: murT (ACTODO_00433, A7B9X7)
  beta-D-GlcNAc-(1->4)-Mur2Ac(oyl-L-Ala-gamma-D-Glu-L-Lys-D-Ala-D-Ala)-di-trans,octa-cis-undecaprenyl diphosphate + L-glutamine + ATP + H2O = beta-D-GlcNAc-(1->4)-Mur2Ac(oyl-L-Ala-D-isoglutaminyl-L-Lys-D-Ala-D-Ala)-di-trans,octa-cis-undecaprenyl diphosphate + L-glutamate + ADP + phosphate + H(+) [RHEA:57928]
  beta-D-GlcNAc-(1->4)-Mur2Ac(oyl-L-Ala-gamma-D-O-P-Glu-L-Lys-D-Ala-D-Ala)-di-trans,octa-cis-undecaprenyl diphosphate + NH4(+) = beta-D-GlcNAc-(1->4)-Mur2Ac(oyl-L-Ala-D-isoglutaminyl-L-Lys-D-Ala-D-Ala)-di-trans,octa-cis-undecaprenyl diphosphate + phosphate + H(+) [RHEA:57932]
  beta-D-GlcNAc-(1->4)-Mur2Ac(oyl-L-Ala-gamma-D-Glu-L-Lys-D-Ala-D-Ala)-di-trans,octa-cis-undecaprenyl diphosphate + ATP = beta-D-GlcNAc-(1->4)-Mur2Ac(oyl-L-Ala-gamma-D-O-P-Glu-L-Lys-D-Ala-D-Ala)-di-trans,octa-cis-undecaprenyl diphosphate + ADP [RHEA:59488]
Other members. Genes: ACTODO_00563 (A7BAA2), ACTODO_01102 (A7BBT1), murE (ACTODO_01320, A7BCE1)

Pathway: peptidoglycan biosynthesis (cell wall biogenesis) in Schaalia dentiphila ATCC 17982.
